A KEGG organism pathway
Organism: Acetobacterium malicum subsp. dehalogenans (Prokaryotes > Bacteria > Clostridia > Acetobacterium)
Derived from the reference map by orthology, which does not show that the pathway is active here.
Only part of this genome's gene assignments is listed here.

Reactions
* L-Tyrosine => L-Tyrosyl-tRNA(Tyr). ATP + L-Tyrosine + tRNA(Tyr) <=> AMP + Diphosphate + L-Tyrosyl-tRNA(Tyr) (R02918, EC 6.1.1.1). Catalysed by tyrosyl-tRNA synthetase: tyrS (ACIUZZ_03510).
* L-Arginine => L-Arginyl-tRNA(Arg). ATP + L-Arginine + tRNA(Arg) <=> AMP + Diphosphate + L-Arginyl-tRNA(Arg) (R03646, EC 6.1.1.19). Catalysed by arginyl-tRNA synthetase: argS (ACIUZZ_01805).
* L-Asparaginyl-tRNA(Asn) => L-Aspartyl-tRNA(Asn). L-Asparaginyl-tRNA(Asn) + L-Glutamate + Orthophosphate + ADP <=> L-Aspartyl-tRNA(Asn) + L-Glutamine + ATP + H2O (R04212, EC 6.3.5.6). Catalysed by aspartyl-tRNA(Asn)/glutamyl-tRNA(Gln) amidotransferase subunit B: gatB (ACIUZZ_01500); aspartyl-tRNA(Asn)/glutamyl-tRNA(Gln) amidotransferase subunit C: gatC (ACIUZZ_01490).
* L-Cysteine => L-Cysteinyl-tRNA(Cys). ATP + L-Cysteine + tRNA(Cys) <=> AMP + Diphosphate + L-Cysteinyl-tRNA(Cys) (R03650, EC 6.1.1.16). Catalysed by cysteinyl-tRNA synthetase: cysS (ACIUZZ_02805).
* L-Glutamate => L-Glutamyl-tRNA(Gln). ATP + L-Glutamate + tRNA(Gln) <=> AMP + Diphosphate + L-Glutamyl-tRNA(Gln) (R03651, EC 6.1.1.24). Catalysed by nondiscriminating glutamyl-tRNA synthetase: gltX (ACIUZZ_11460).
* Glutaminyl-tRNA => L-Glutamyl-tRNA(Gln). Glutaminyl-tRNA + L-Glutamate + Orthophosphate + ADP <=> L-Glutamyl-tRNA(Gln) + L-Glutamine + ATP + H2O (R03905, EC 6.3.5.7). Catalysed by aspartyl-tRNA(Asn)/glutamyl-tRNA(Gln) amidotransferase subunit B: gatB; aspartyl-tRNA(Asn)/glutamyl-tRNA(Gln) amidotransferase subunit C: gatC.
* L-Histidine => L-Histidyl-tRNA(His). ATP + L-Histidine + tRNA(His) <=> AMP + Diphosphate + L-Histidyl-tRNA(His) (R03655, EC 6.1.1.21). Catalysed by histidyl-tRNA synthetase: hisS (ACIUZZ_03515).
* L-Isoleucine => L-Isoleucyl-tRNA(Ile). ATP + L-Isoleucine + tRNA(Ile) <=> AMP + Diphosphate + L-Isoleucyl-tRNA(Ile) (R03656, EC 6.1.1.5). Catalysed by isoleucyl-tRNA synthetase: ileS (ACIUZZ_16175).
* L-Leucine => L-Leucyl-tRNA. ATP + L-Leucine + tRNA(Leu) <=> AMP + Diphosphate + L-Leucyl-tRNA (R03657, EC 6.1.1.4). Catalysed by leucyl-tRNA synthetase: leuS (ACIUZZ_08135).
* L-Lysine => L-Lysyl-tRNA. ATP + L-Lysine + tRNA(Lys) <=> AMP + Diphosphate + L-Lysyl-tRNA (R03658, EC 6.1.1.6). Catalysed by lysyl-tRNA synthetase, class II: lysS (ACIUZZ_15865).
* L-Methionine => L-Methionyl-tRNA. ATP + L-Methionine + tRNA(Met) <=> AMP + Diphosphate + L-Methionyl-tRNA (R03659, EC 6.1.1.10). Catalysed by methionyl-tRNA synthetase: metG (ACIUZZ_19075).
* L-Phenylalanine => L-Phenylalanyl-tRNA(Phe). ATP + L-Phenylalanine + tRNA(Phe) <=> AMP + Diphosphate + L-Phenylalanyl-tRNA(Phe) (R03660, EC 6.1.1.20). Catalysed by phenylalanyl-tRNA synthetase alpha chain: pheS (ACIUZZ_09580); phenylalanyl-tRNA synthetase beta chain: pheT (ACIUZZ_09575).
* L-Proline => L-Prolyl-tRNA(Pro). ATP + L-Proline + tRNA(Pro) <=> AMP + Diphosphate + L-Prolyl-tRNA(Pro) (R03661, EC 6.1.1.15). Catalysed by prolyl-tRNA synthetase: proS (ACIUZZ_15115).
* L-Serine => L-Seryl-tRNA(Ser). ATP + L-Serine + tRNA(Ser) <=> AMP + Diphosphate + L-Seryl-tRNA(Ser) (R03662, EC 6.1.1.11). Catalysed by seryl-tRNA synthetase: serS (ACIUZZ_15875).
* L-Threonine => L-Threonyl-tRNA(Thr). ATP + L-Threonine + tRNA(Thr) <=> AMP + Diphosphate + L-Threonyl-tRNA(Thr) (R03663, EC 6.1.1.3). Catalysed by threonyl-tRNA synthetase: thrS (ACIUZZ_09630).
* L-Tryptophan => L-Tryptophanyl-tRNA(Trp). ATP + L-Tryptophan + tRNA(Trp) <=> AMP + Diphosphate + L-Tryptophanyl-tRNA(Trp) (R03664, EC 6.1.1.2). Catalysed by tryptophanyl-tRNA synthetase: trpS (ACIUZZ_05180).
* L-Aspartate => L-Aspartyl-tRNA(Asp). tRNA(Asp) + L-Aspartate + ATP <=> L-Aspartyl-tRNA(Asp) + Diphosphate + AMP (R05577, EC 6.1.1.12). Catalysed by aspartyl-tRNA synthetase: aspS (ACIUZZ_11365).
* L-Glutamate => L-Glutamyl-tRNA(Glu). tRNA(Glu) + L-Glutamate + ATP <=> L-Glutamyl-tRNA(Glu) + Diphosphate + AMP (R05578, EC 6.1.1.24). Catalysed by nondiscriminating glutamyl-tRNA synthetase: gltX.
* L-Serine => L-Seryl-tRNA(Sec). ATP + L-Serine + tRNA(Sec) <=> AMP + Diphosphate + L-Seryl-tRNA(Sec) (R08218, EC 6.1.1.11). Catalysed by seryl-tRNA synthetase: serS.

Other genes on the map
* ACIUZZ_03130: tRNA-Tyr [K14236]
* ACIUZZ_06195: tRNA-Tyr [K14236]

This pathway is Aminoacyl-tRNA biosynthesis - Acetobacterium malicum subsp. dehalogenans.
KEGG pathway amaj00970
Class: Genetic Information Processing > Translation
